# Protein biosynthesis > organelle machinery > mitochondrial ribosome > large ribosomal subunit proteome > component mtRPL11

Organism: Salvia bowleyana
Source: MapMan bin assignment (PLAZA 5.0)

Genes assigned to this bin (1):
- SalBow6G4597

Identifier: 17.7.1.1.11
Parent bin: Protein biosynthesis > organelle machinery > mitochondrial ribosome > large ribosomal subunit proteome
